itga4
Organism: Xenopus tropicalis

Ligands in cell-cell communication lists:
1. LOC116409470: listed by ConnectomeDB2025; inferred from the human pair; PMID 17274987
2. adam11: listed by ConnectomeDB2025; inferred from the human pair; PMID 28913673
3. adam23: listed by ConnectomeDB2025; inferred from the human pair; PMID 28913673
4. adam28.2: listed by ConnectomeDB2025; inferred from the human pair; PMID 11724793
5. adam9: listed by ConnectomeDB2025; inferred from the human pair; PMID 21060781
6. ccl5: listed by ConnectomeDB2025; inferred from the human pair; PMID 23125415
7. cd40lg: listed by ConnectomeDB2025; inferred from the human pair; PMID 33571526
8. cxcl12 (Stromal cell-derived factor 1): listed by ConnectomeDB2025; inferred from the human pair; PMID 29301984
9. f13a1: listed by ConnectomeDB2025; inferred from the human pair; PMID 10816592
10. fn1: listed by ConnectomeDB2025; inferred from the human pair; PMID 9117345
11. icam5: listed by ConnectomeDB2025; inferred from the human pair; PMID 11435317
12. jam2: listed by ConnectomeDB2025; inferred from the human pair; PMID 12070135
13. madcam1: listed by ConnectomeDB2025; inferred from the human pair; PMID 29789438, 9233649, 9873398
14. mdk (Midkine): listed by ConnectomeDB2025; inferred from the human pair; PMID 15466886
15. mia: listed by ConnectomeDB2025; inferred from the human pair; PMID 16517605
16. pla2g2d: listed by ConnectomeDB2025; inferred from the human pair; PMID 18635536, 25398877
17. plaur: listed by ConnectomeDB2025; inferred from the human pair; PMID 11053440
18. spon2: listed by ConnectomeDB2025; inferred from the human pair; PMID 16105980, 16917498, 29440144
19. svep1: listed by ConnectomeDB2025; inferred from the human pair; PMID 35802072
20. tgm2: listed by ConnectomeDB2025; inferred from the human pair; PMID 10816592
21. thbs1: listed by ConnectomeDB2025; inferred from the human pair; PMID 14699013
22. thbs2: listed by ConnectomeDB2025; inferred from the human pair; PMID 14699013
23. vcam1: listed by ConnectomeDB2025; inferred from the human pair; PMID 11751331, 29789438, 9235944
24. vwf: listed by ConnectomeDB2025; inferred from the human pair; PMID 10816592